4 hydroxyphenylacetate catabolism in Negativicoccus massiliensis AT7
Subsystem of EMBL GEMs Negativicoccus massiliensis AT7, a genome-scale metabolic model of Negativicoccus massiliensis AT7. It holds 4 reactions and 1 gene.
The model file names no subsystems; reactions are grouped by the subsystem or pathway that their identifiers have in BiGG, VMH, KEGG or MetaCyc, so a group may be only a fragment of its pathway.

1. 4 hydroxyphenylacetate 3 monooxygenase FADH2, EC 1.14.14.9
   FADH2 + O2 + 4-Hydroxyphenylacetate → FAD + H2O + 3-4-Dihydroxyphenylacetate  (cytosol)

2. 3 4 dihydroxyphenylacetate 2 3 dioxygenase, EC 1.13.11.15
   O2 + 3-4-Dihydroxyphenylacetate → H+ + 2-Hydroxy-5-carboxymethylmuconate-Semialdehyde  (cytosol)

3. 5 carboxymethyl 2 hydroxymuconate delta isomerase, EC 5.3.3.10
   5-Carboxymethyl-2-hydroxymuconate → 5-Carboxy-2-oxohept-3-enedioate  (cytosol)

4. 5 carboxy 2 oxohept 3 enedioate decarboxylation
   H+ + 5-Carboxy-2-oxohept-3-enedioate → CO2 + 2-Hydroxyhepta-2-4-dienedioate  (cytosol)
   Genes: WP_075939545.1